Pathway: Quorum sensing - Trichlorobacter lovleyi
KEGG pathway glo02024
Organism: Trichlorobacter lovleyi (Prokaryotes > Bacteria > Thermodesulfobacteriota > Trichlorobacter)
Derived from the reference map by orthology, which does not show that the pathway is active here.
Class: Cellular Processes > Cellular community - prokaryotes

Genes
- Glov_0991: RNA chaperone Hfq [K03666]
- Glov_2547: anthranilate synthase component I [K01657; EC 4.1.3.27]
- Glov_2543: glutamine amidotransferase of anthranilate synthase [K01658; EC 4.1.3.27]
- Glov_2496: phospho-2-dehydro-3-deoxyheptonate aldolase [K01626; EC 2.5.1.54]
- Glov_3226: two component transcriptional regulator, winged helix family [K07667]
- Glov_0959: Pyridoxal-dependent decarboxylase [K01580; EC 4.1.1.15]
- Glov_1035: Domain of unknown function DUF1858 [K02055]
- Glov_0532: Extracellular ligand-binding receptor [K01999]
- Glov_0561: Extracellular ligand-binding receptor [K01999]
- Glov_0716: Extracellular ligand-binding receptor [K01999]
- Glov_1860: Extracellular ligand-binding receptor [K01999]
- Glov_1861: Extracellular ligand-binding receptor [K01999]
- Glov_1862: inner-membrane translocator [K01997]
- Glov_1863: inner-membrane translocator [K01998]
- Glov_1864: ABC transporter related [K01995]
- Glov_1865: ABC transporter related [K01996]
- Glov_0629: transcriptional regulator, Crp/Fnr family [K10914]
- Glov_3725: transcriptional regulator, Crp/Fnr family [K10914]
- Glov_1749: riboflavin biosynthesis protein RibD [K11752; EC 3.5.4.26, 1.1.1.193]
- Glov_0395: RND efflux system, outer membrane lipoprotein, NodT family [K18139]
- Glov_1393: RND efflux system, outer membrane lipoprotein, NodT family [K18139]
- Glov_3433: RND efflux system, outer membrane lipoprotein, NodT family [K18139]
- Glov_2097: 4-phytase [K02035]
- Glov_2033: binding-protein-dependent transport systems inner membrane component [K02033]
- Glov_2032: binding-protein-dependent transport systems inner membrane component [K02034]
- Glov_2014: oligopeptide/dipeptide ABC transporter, ATPase subunit [K02031]
- Glov_2015: oligopeptide/dipeptide ABC transporter, ATPase subunit [K02032]
- Glov_3642: 60 kDa inner membrane insertion protein [K03217]
- Glov_1333: preprotein translocase, SecE subunit [K03073]
- Glov_1619: preprotein translocase, SecG subunit [K03075]
- Glov_1366: preprotein translocase, SecY subunit [K03076]
- Glov_2010: preprotein translocase, YajC subunit [K03210]
- Glov_2490: preprotein translocase, SecA subunit [K03070; EC 7.4.2.8]
- Glov_3496: signal recognition particle-docking protein FtsY [K03110]
- Glov_3490: protein export chaperone SecB [K03071]
- Glov_2449: signal recognition particle protein [K03106; EC 3.6.5.4]
